Pathway: Valine, leucine and isoleucine biosynthesis - Callorhinchus milii (elephant shark)
KEGG pathway cmk00290
Organism: Callorhinchus milii (elephant shark) (Eukaryotes > Animals > other Vertebrates > Cartilaginous fishes)
Genes are placed on KEGG's reference pathway by orthology. The organism may not use every step.
Class: Metabolism > Amino acid metabolism

Reactions
* 3-Methyl-2-oxobutanoic acid => L-Valine. L-Valine + 2-Oxoglutarate <=> 3-Methyl-2-oxobutanoic acid + L-Glutamate (R01214, EC 2.6.1.42). Catalysed by branched-chain amino acid aminotransferase: bcat1 (103181086), bcat2 (103190155).
* (S)-3-Methyl-2-oxopentanoic acid => L-Isoleucine. L-Isoleucine + 2-Oxoglutarate <=> (S)-3-Methyl-2-oxopentanoic acid + L-Glutamate (R02199, EC 2.6.1.42). Catalysed by branched-chain amino acid aminotransferase: bcat1, bcat2.
* L-Threonine => 2-Oxobutanoate. L-Threonine <=> 2-Oxobutanoate + Ammonia (R00996, EC 4.3.1.19). Catalysed by threonine dehydratase: 103182722; L-serine/L-threonine ammonia-lyase: sdsl (103184369).
* L-Leucine <=> 4-Methyl-2-oxopentanoate. L-Leucine + 2-Oxoglutarate <=> 4-Methyl-2-oxopentanoate + L-Glutamate (R01090, EC 2.6.1.42). Catalysed by branched-chain amino acid aminotransferase: bcat1, bcat2.

Compounds on the reference map, across all species
Pyruvate; Acetyl-CoA; 2-Oxobutanoate; L-Leucine; 3-Methyl-2-oxobutanoic acid; L-Valine; L-Threonine; 4-Methyl-2-oxopentanoate; L-Isoleucine; (S)-3-Methyl-2-oxopentanoic acid; 2-Methylmaleate; alpha-Isopropylmalate; (R)-2-Methylmalate; 2-Isopropylmaleate; 3-Hydroxy-3-methyl-2-oxobutanoic acid; (2S)-2-Isopropyl-3-oxosuccinate; (R)-2,3-Dihydroxy-3-methylbutanoate; (2R,3S)-3-Isopropylmalate; (S)-2-Aceto-2-hydroxybutanoate; (R)-2,3-Dihydroxy-3-methylpentanoate; (S)-2-Acetolactate; D-erythro-3-Methylmalate; (R)-3-Hydroxy-3-methyl-2-oxopentanoate

Related pathways
* Glycine, serine and threonine metabolism; Valine, leucine and isoleucine degradation; Pyruvate metabolism
